Receptor: CXCR6
Organism: Pan troglodytes
Protein name: C-X-C chemokine receptor type 6

Ligands in cell-cell communication lists:
CXCL16: listed by ConnectomeDB2025; inferred from the human pair; PMID 11017100, 11290797, 14625285, 15128749